Organism: Avicennia marina
Source: MapMan bin assignment (PLAZA 5.0)

Genes assigned to this bin (3):
- MSTRG.8154
- MSTRG.21324
- MSTRG.8155

MapMan bin: Solute transport > carrier-mediated transport > APC superfamily > aromatic amino acid transporter (HAAAP)
Identifier: 24.2.3.8
Parent bin: Solute transport > carrier-mediated transport > APC superfamily
